# Non-homologous end-joining - Kwoniella botswanensis
KEGG pathway kbo03450
Organism: Kwoniella botswanensis (Eukaryotes > Fungi > Basidiomycetes > Tremellomycetes)
The steps and any description are KEGG's general ones. This genome's genes are matched to them by orthology.
Only part of this genome's gene assignments is listed here.
Class: Genetic Information Processing > Replication and repair

Nonhomologous end joining (NHEJ) eliminates DNA double-strand breaks (DSBs) by direct ligation. NHEJ involves binding of the KU heterodimer to double-stranded DNA ends, recruitment of DNA-PKcs (MRX complex in yeast), processing of ends, and recruitment of the DNA ligase IV (LIG4)-XRCC4 complex, which brings about ligation. A recent study shows that bacteria accomplish NHEJ using just two proteins (Ku and DNA ligase), whereas eukaryotes require many factors. NHEJ repairs DSBs at all stages of the cell cycle, bringing about the ligation of two DNA DSBs without the need for sequence homology, and so is error-prone.

Genes:
  L199_005038 (90016022): DNA polymerase lambda [K03512; EC 2.7.7.7, 4.2.99.-]
  L199_007237 (90018221): flap endonuclease-1 [K04799; EC 3.1.-.-]
